Malonyl-CoA biosynthesis in Xenorhabdus koppenhoeferi

Class: Lipid metabolism. Proteins placed by automatic annotation (unreviewed entries).

Sub-pathway: malonyl-CoA from acetyl-CoA
Step 1 of 1: biotin carboxylase (EC 6.3.4.14). Genes: SAMN05421784_107100 (A0A1I7GAK0)
  N(6)-biotinyl-L-lysyl-[protein] + hydrogencarbonate + ATP = N(6)-carboxybiotinyl-L-lysyl-[protein] + ADP + phosphate + H(+) [RHEA:13501]
Step 1 of 1: acetyl-CoA carboxytransferase (EC 2.1.3.15). Genes: accA (SAMN05421784_10537, A0A1I7FRR1), accD (SAMN05421784_11074, A0A1I7GYJ8)
  N(6)-carboxybiotinyl-L-lysyl-[protein] + acetyl-CoA = N(6)-biotinyl-L-lysyl-[protein] + malonyl-CoA [RHEA:54728]
